CTP biosynthesis via de novo pathway in Hymenobacter psychrophilus

Class: Pyrimidine metabolism. Proteins placed by automatic annotation (unreviewed entries).

Sub-pathway: UDP from UMP (UMPK route)
Step 1 of 1: UMP kinase (EC 2.7.4.22). Genes: pyrH (SAMN04488069_103174, A0A1H3EJP4)
  UMP + ATP = UDP + ADP [RHEA:24400]

Sub-pathway: CTP from UDP
Step 2 of 2: CTP synthase (glutamine hydrolyzing) (EC 6.3.4.2). Genes: pyrG (SAMN04488069_10123, A0A1H3AS24)
  UTP + L-glutamine + ATP + H2O = CTP + L-glutamate + ADP + phosphate + 2 H(+) [RHEA:26426]
  L-glutamine + H2O = L-glutamate + NH4(+) [RHEA:15889]
  UTP + NH4(+) + ATP = CTP + ADP + phosphate + 2 H(+) [RHEA:16597]
